L-valine degradation in Mesorhizobium delmotii

Class: Amino-acid degradation. Proteins placed by automatic annotation (unreviewed entries).

Member: 3-hydroxyisobutyrate dehydrogenase (EC 1.1.1.31). Genes: mmsB (BQ8482_380025, A0A2P9ARQ6)
  3-hydroxy-2-methylpropanoate + NAD(+) = 2-methyl-3-oxopropanoate + NADH + H(+) [RHEA:17681]
